XMP biosynthesis via salvage pathway in Stappia indica

Class: Purine metabolism. Proteins placed by automatic annotation (unreviewed entries).

Sub-pathway: XMP from xanthine
Step 1 of 1: xanthine phosphoribosyltransferase (EC 2.4.2.22); hypoxanthine phosphoribosyltransferase (EC 2.4.2.8). Genes: gpt (SAMN05421512_11551, A0A285TVM8)
  XMP + diphosphate = xanthine + 5-phospho-alpha-D-ribose 1-diphosphate [RHEA:10800]
  IMP + diphosphate = hypoxanthine + 5-phospho-alpha-D-ribose 1-diphosphate [RHEA:17973]
  GMP + diphosphate = guanine + 5-phospho-alpha-D-ribose 1-diphosphate [RHEA:25424]
